Organism: Arabidopsis thaliana
Source: PlantRegMap
Method: promoter motif matches that lie in conserved elements or pass the FunTFBS conservation filter

Targets with a functional binding site (FunTFBS) (133):
ACR3, AGL44, ARC5, AT1G01490, AT1G05340, AT1G09160, AT1G12380, AT1G13360, AT1G13380, AT1G14040, AT1G19210, AT1G24095, AT1G28280, AT1G28281, AT1G50740, AT1G58220, AT1G61860, AT1G62870, AT1G66900, AT1G68580, AT2G20635, AT2G32200, AT2G32970, AT2G35658, AT2G38410,
AT2G45850, AT2G46060, AT3G01516, AT3G01810, AT3G03130, AT3G03140, AT3G06760, AT3G09620, AT3G12320, AT3G15530, AT3G18952, AT3G26720, AT3G27540, AT3G49720, AT3G51950, AT3G52440, AT3G54000, AT3G55960, AT3G56120, AT3G56480, AT3G58570, AT3G59080, AT3G61540, AT3G61826, AT3G63090,
AT4G00342, AT4G01290, AT4G09630, AT4G09970, AT4G18030, AT4G29250, AT4G31170, AT4G31180, AT4G32020, AT4G32060, AT4G32530, AT4G33040, AT4G33080, AT4G33920, AT4G37895, AT5G01670, AT5G04480, AT5G05370, AT5G07310, AT5G08760, AT5G25590, AT5G38220, AT5G43620, AT5G50900, AT5G52430,
AT5G54980, AT5G62570, AUL1, BAM1, CAMBP25, CDS5, CML23, CYS1, DIC2, DRM3, EMB2752, EPR1, ERF11, EXPA12, EXPA6, FDM3, GATA11, GBF4, GEM, Hsp70-2, HWS, INT1, IOS1, KIWI, LACS4,
LGT8, LGT9, MED19A, MIPS2, MLO8, NF-YB13, NF-YB2, NF-YC12, NHL3, NTRC, NUDT21, PA2, PAO1, PAR1, PAR2, PCK2, PIA1, PP2A-4, PRA1.B3, SFC, SIR, SLK2, SPDS1, SPHK1, SPL1,
SPL8, SZF1, TBL10, TCH2, TCH4, TGH, TIM, VPS20.2

Targets with a motif in a conserved element (329):
MAN7, WAKL6, AT2G34510, AT1G55340, AT2G31010, GTE3, AT2G32210, AT4G25620, SFH3, RALFL33, AT1G18070, AT3G20510, TIP1;3, AT3G59780, ARF1, DRB4, AT2G40270, NRAMP4, AT5G35380, AT5G64120, CYP72A8, AT2G27570, CBL1, AT3G15111, XLG3,
MSH2, AT1G33360, DGAT3, CAM9, ATMG00750, CAM2, AT3G07185, COP1, AT5G21060, AT3G47080, UNE2, AT2G39805, GPAT4, AT5G24130, TAPX, SPPA, AT5G19050, CR88, AT3G12390, AT2G33510, AT2G38025, SAH7, AT4G38700, AT3G49710, AT3G12385,
AT4G22860, SPHK2, AT5G48760, AT4G11985, QQT1, AT3G56830, CFM2, ACBP6, MKP1, AT1G63950, AT5G52820, MC7, CRF5, PHR1, AGO6, HOS1, AT2G40820, AT1G76700, AT5G19480, AT1G69730, PP2A-3, LOX6, VAP27-1, AT3G03160, AT1G19980,
scpl46, AT2G25610, AT1G77530, CRLK2, NAC062, CAD1, AT4G25030, DGK2, AT1G64470, AT4G21720, AT3G15180, AT4G36050, AT5G10910, AT4G22160, AT4G28362, SCN1, LBA1, ATERDJ3A, FHL, CAM3, AT3G17770, BET10, OHP2, AT1G77480, AT1G66500,
AT3G58770, JAZ3, AT5G44568, FER1, MYB5, AT5G32470, AT4G31000, GH3.3, ABI5, AS1, ATKDSA2, ATMG01000, AT1G20110, RING1A, AT5G52815, AT3G53775, AT2G07170, AT3G47010, AT3G01961, ARP5, AT5G12980, MTHFR1, AT1G78040, MKK4, PIRL2,
DER2.1, AT2G38680, NAGS1, RTFL21, AT1G16100, LYK5, AT2G38480, AT2G21960, ALC, AT3G18535, AT4G03340, NUA, AT1G10652, PUB18, AT5G58620, LAP2, AT5G65205, MIR156b, ACS8, JAZ1, SDH2-1, AT1G36730, AT1G79950, AT1G29850, AT5G03140,
AT2G45720, TCP11, AT1G36732, XIB, IQD23, AT3G47510, HEMB1, AT5G58720, AT4G21740, AT2G07751, AT1G14550, AT5G55040, AT5G48335, AT4G16970, XTH26, AT3G07760, KRP6, MYB30, BSK6, AT1G20967, AT5G44283, AT3G15110, AT1G33350, AT5G58640, NACA3,
AT5G26848, AT5G12420, PUX4, AT2G32190, AT1G71070, GYRB1, TPS11, c-NAD-MDH1, AT4G21820, AT3G18050, MPC, RHA1, AT5G63690, AT3G57930, AT1G17790, AT4G13170, WIH2, AT3G59350, AT4G22360, AT1G20100, ABCB26, AT5G59060, AT1G18910, ASL5, AT3G07180,
AT5G44080, AT2G27560, GSK1, AT3G08960, GPAT6, PAB6, AT5G10695, SIB1, RTFL7, AT5G62460, RPS28, AT2G03240, AT5G10900, AT1G73980, AT4G22350, PPa5, AT3G56180, AT2G21190, RR5, AT4G32350, AT3G24040, SPPL4, AT5G62130, AT2G25690, AT5G06370,
AT5G48465, AT5G19070, AT5G12850, VAMP712, AT4G24380, S6K2, AT2G41550, FER4, AT5G36002, NUDT4, ARL1, sks17, AT3G56891, AT1G23710, AT2G23171, TRM31, AT2G35460, EXL5, AT4G24370, TET8, AT4G14170, AT4G01090, AT1G66510, AT1G48280, FKBP15-2,
CCMH, AT1G02670, AT1G79290, AT4G24110, AT5G13845, AT1G63130, AT5G15640, TPLATE, RPN12b, NUDX14, BEN1, AT3G50430, AT3G26580, AT5G48470, AT1G75360, AT4G32750, AT4G35380, AT1G73160, AT4G29780, AT3G01960, AT5G61345, CAC3, AT3G26115, AT2G12400, AT4G08949,
AT1G14549, SEC15B, FRO3, AT1G79300, AT1G70600, AT1G29840, AT5G59210, AT5G24070, AT1G09820, AT1G35510, AT4G25280, AT4G33905, AT1G64760, AT1G73340, ALIS5, AT5G59070, KCS14, VAMP714, AT2G42510, AT4G33985, AT1G48870, ARLA1C, GAPC1, AT4G38900, AT3G47020,
SAC9, MIPS1, AT3G08762, bHLH11, AT5G63640, AT1G10780, AT1G78790, AT1G65080, EIF4B1, AT5G01070, AT1G19970, AT5G53570, TBP1, AT5G15260, AT3G16200, AT2G42420, AT3G30300, AT1G67856, MYBR1, AT3G54390, BLOS1, BT4, EDA9, SKIP6, AT3G55080,
AT3G10986, PEPR1, AT3G04930, AT5G48675

Regulon: EICBP.B targets
Transcription factor gene: AT5G09410
Family: CAMTA
Product: ethylene induced calmodulin binding protein
